A KEGG organism pathway
Organism: Typha angustifolia (narrow-leaf cattail) (Eukaryotes > Plants > Monocots > Cattail family)
The steps and any description are KEGG's general ones. This genome's genes are matched to them by orthology.
Only part of this genome's gene assignments is listed here.

Reactions:
L-Serine <=> D-Serine (R00589, EC 5.1.1.18). Catalysed by serine racemase: 140762818.
D-Cysteine => Pyruvate. D-Cysteine + H2O <=> Hydrogen sulfide + Ammonia + Pyruvate (R01874, EC 4.4.1.15). Catalysed by D-cysteine desulfhydrase: 140760353.
LL-2,6-Diaminoheptanedioate <=> meso-2,6-Diaminoheptanedioate (R02735, EC 5.1.1.7). Catalysed by diaminopimelate epimerase: 140776657.
meso-2,6-Diaminoheptanedioate => L-Lysine. meso-2,6-Diaminoheptanedioate <=> L-Lysine + CO2 (R00451, EC 4.1.1.20). Catalysed by diaminopimelate decarboxylase: 140765896.

This pathway is D-Amino acid metabolism - Typha angustifolia (narrow-leaf cattail).
KEGG pathway tang00470
Class: Metabolism > Metabolism of other amino acids
